Protein glycosylation in Haloarcula salinisoli

Class: Protein modification. Proteins placed by automatic annotation (unreviewed entries).

Other members. Genes: EGD98_13880 (A0A8J7YN21), EGD98_04995 (A0A8J8C785)
